5-phospho-alpha-D-ribose 1-diphosphate biosynthesis in Streptomonospora salina

Class: Metabolic intermediate biosynthesis. Proteins placed by automatic annotation (unreviewed entries).

Sub-pathway: 5-phospho-alpha-D-ribose 1-diphosphate from D-ribose 5-phosphate (route I)
Step 1 of 1: ribose-phosphate diphosphokinase (EC 2.7.6.1). Genes: prs (HNR25_003274, A0A841EEQ0)
  D-ribose 5-phosphate + ATP = 5-phospho-alpha-D-ribose 1-diphosphate + AMP + H(+) [RHEA:15609]
